Organism: Solanum tuberosum
Source: MapMan bin assignment (PLAZA 5.0)

Helicase component SKI2 (1):
PGSC0003DMG404020840

Component SKI8/VIP3 (2):
- LOC102594133 (WD repeat-containing protein VIP3-like)
- PGSC0003DMG400016078

MapMan bin: RNA processing > RNA surveillance > exosome complex > associated co-factor activities > SUPERKILLER (SKI) regulation complex
Identifier: 16.4.1.2.6
Parent bin: RNA processing > RNA surveillance > exosome complex > associated co-factor activities
Child terms with annotated genes: RNA processing > RNA surveillance > exosome complex > associated co-factor activities > SUPERKILLER (SKI) regulation complex > RNA helicase component SKI2 (1); RNA processing > RNA surveillance > exosome complex > associated co-factor activities > SUPERKILLER (SKI) regulation complex > component SKI8/VIP3 (2)
